Organism: Anopheles dirus. Proteins placed by automatic annotation (unreviewed entries).

Other members. Genes: ADIR001474 (A0A182N1G6)

Pathway: phosphatidylinositol signaling pathway (signal transduction) in Anopheles dirus.
